# Basal transcription factors - Pomacea canaliculata (golden apple snail)
KEGG pathway pcan03022
Organism: Pomacea canaliculata (golden apple snail) (Eukaryotes > Animals > other Protostomes > Mollusks)
Projected from a reference pathway through KEGG orthologs, so not all of it need apply to this organism.
Class: Genetic Information Processing > Transcription

Genes
* 112569998: transcription initiation factor IIA subunit 1-like [K03122]
* 112556797: transcription initiation factor IIA subunit 2-like [K03123]
* 112575528: transcription initiation factor IIB-like [K03124]
* 112573288: TATA box-binding protein-like protein 1 [K03120]
* 112571229: TATA-box-binding protein-like [K03120]
* 112559933: LOW QUALITY PROTEIN: transcription initiation factor TFIID subunit 1-like [K03125; EC 2.3.1.48, 2.7.11.1]
* 112560644: LOW QUALITY PROTEIN: transcription initiation factor TFIID subunit 1-like [K03125; EC 2.3.1.48, 2.7.11.1]
* 112573639: LOW QUALITY PROTEIN: transcription initiation factor TFIID subunit 2-like [K03128]
* 112560720: transcription initiation factor TFIID subunit 7-like isoform X1 [K03132]
* 112571104: transcription initiation factor TFIID subunit 8-like [K14649]
* 112571525: transcription initiation factor TFIID subunit 3-like [K14650]
* 112557647: transcription initiation factor TFIID subunit 10-like [K03134]
* 112564254: transcription initiation factor TFIID subunit 5-like [K03130]
* 112562803: TAF5-like RNA polymerase II p300/CBP-associated factor-associated factor 65 kDa subunit 5L [K03130]
* 112576488: transcription initiation factor TFIID subunit 4-like [K03129]
* 112566825: transcription initiation factor TFIID subunit 12-like [K03126]
* 112555851: transcription initiation factor TFIID subunit 6-like [K03131]
* 112569890: TAF6-like RNA polymerase II p300/CBP-associated factor-associated factor 65 kDa subunit 6L [K03131]
* 112559392: transcription initiation factor TFIID subunit 11-like [K03135]
* 112566885: transcription initiation factor TFIID subunit 13-like [K03127]
* 112565995: LOW QUALITY PROTEIN: general transcription factor IIE subunit 1-like [K03136]
* 112555652: general transcription factor IIE subunit 2-like isoform X1 [K03137]
* 112574298: general transcription factor IIF subunit 1-like isoform X1 [K03138]
* 112554794: general transcription factor IIF subunit 2-like isoform X1 [K03139; EC 5.6.2.-]
* 112560237: general transcription factor IIH subunit 1-like isoform X1 [K03141]
* 112556207: LOW QUALITY PROTEIN: general transcription factor IIH subunit 2-like [K03142]
* 112561169: general transcription factor IIH subunit 3-like isoform X1 [K03143]
* 112576370: general transcription factor IIH subunit 4-like [K03144]
* 112564709: LOW QUALITY PROTEIN: general transcription and DNA repair factor IIH helicase subunit XPB-like [K10843; EC 5.6.2.4]
* 112570925: LOW QUALITY PROTEIN: general transcription and DNA repair factor IIH helicase subunit XPD-like [K10844; EC 5.6.2.3]
* 112553685: cyclin-dependent kinase 7-like [K02202; EC 2.7.11.22, 2.7.11.23]
* 112570670: CDK-activating kinase assembly factor MAT1-like [K10842]
* 112557535: cyclin-H-like [K06634]
